A KEGG organism pathway
Organism: Galbibacter sp. BG1 (Prokaryotes > Bacteria > Bacteroidota > Galbibacter)
Derived from the reference map by orthology, which does not show that the pathway is active here.
Only part of this genome's gene assignments is listed here.

[Reactions]
- alpha-D-Ribose 1,2-cyclic phosphate 5-phosphate => D-Ribose 1,5-bisphosphate. alpha-D-Ribose 1,2-cyclic phosphate 5-phosphate + H2O <=> D-Ribose 1,5-bisphosphate (R10205, EC 3.1.4.55). Catalysed by phosphoribosyl 1,2-cyclic phosphate phosphodiesterase: HX109_13635.

The pathway described above: Phosphonate and phosphinate metabolism - Galbibacter sp. BG1
KEGG pathway gaa00440
Class: Metabolism > Metabolism of other amino acids
